Organism: Medicago truncatula
Source: MapMan bin assignment (PLAZA 5.0)

Genes assigned to this bin (1):
- Medtr1g114530

MapMan bin: Nucleotide metabolism > pyrimidines > de novo biosynthesis > dihydroorotate dehydrogenase
Identifier: 6.2.1.4
Parent bin: Nucleotide metabolism > pyrimidines > de novo biosynthesis
